Biotin metabolism - Kwoniella shandongensis
KEGG pathway ksn00780
Organism: Kwoniella shandongensis (Eukaryotes > Fungi > Basidiomycetes > Tremellomycetes)
Derived from the reference map by orthology, which does not show that the pathway is active here.
Only part of this genome's gene assignments is listed here.
Class: Metabolism > Metabolism of cofactors and vitamins

[Biotin biosynthesis, pimeloyl-ACP/CoA => biotin (module M00123, complete in this genome)]
Step 1: Pimeloyl-[acyl-carrier protein] => 8-Amino-7-oxononanoate. Pimeloyl-[acyl-carrier protein] + L-Alanine <=> 8-Amino-7-oxononanoate + Acyl-carrier protein + CO2 (R10124, EC 2.3.1.47). Catalysed by 8-amino-7-oxononanoate synthase: CI109_101784 (43586395).
Step 2: New starting compound: Pimeloyl-CoA => 8-Amino-7-oxononanoate. Pimeloyl-CoA + L-Alanine <=> 8-Amino-7-oxononanoate + CoA + CO2 (R03210, EC 2.3.1.47). Catalysed by 8-amino-7-oxononanoate synthase: CI109_101784.
Step 3: 8-Amino-7-oxononanoate => 7,8-Diaminononanoate. S-Adenosyl-L-methionine + 8-Amino-7-oxononanoate <=> S-Adenosyl-4-methylthio-2-oxobutanoate + 7,8-Diaminononanoate (R03231, EC 2.6.1.62). Catalysed by bifunctional dethiobiotin synthetase / spermidine---8-amino-7-oxononanoate transaminase: CI109_100140 (43592123).
Step 4: 7,8-Diaminononanoate => Dethiobiotin. ATP + 7,8-Diaminononanoate + CO2 <=> ADP + Orthophosphate + Dethiobiotin (R03182, EC 6.3.3.3). Catalysed by bifunctional dethiobiotin synthetase / spermidine---8-amino-7-oxononanoate transaminase: CI109_100140.
Step 5: Dethiobiotin => Biotin. Dethiobiotin + Sulfur donor + 2 S-Adenosyl-L-methionine + 2 e- + 2 H+ <=> Biotin + 2 L-Methionine + 2 5'-Deoxyadenosine (R01078, EC 2.8.1.6). Catalysed by biotin synthase: CI109_105462 (43587483).

[Further reactions]
* 8-Amino-7-(carboxyamino)nonanoate => Dethiobiotin. 8-Amino-7-(carboxyamino)nonanoate + ATP <=> Dethiobiotin + ADP + Orthophosphate (R12934, EC 6.3.3.3). Catalysed by bifunctional dethiobiotin synthetase / spermidine---8-amino-7-oxononanoate transaminase: CI109_100140.
* 8-Amino-7-oxononanoate => 7,8-Diaminononanoate. Spermidine + 8-Amino-7-oxononanoate <=> N-(3-Aminopropyl)-4-aminobutanal + 7,8-Diaminononanoate (R13517, EC 2.6.1.127). Catalysed by bifunctional dethiobiotin synthetase / spermidine---8-amino-7-oxononanoate transaminase: CI109_100140.
* Biotin => Biotinyl-5'-AMP. ATP + Biotin <=> Diphosphate + Biotinyl-5'-AMP (R01074, EC 6.3.4.10, 6.3.4.11, 6.3.4.15, 6.3.4.9). Catalysed by biotin---protein ligase: CI109_100940 (43586706).
* Biotinyl-5'-AMP => Holo-[carboxylase]. Biotinyl-5'-AMP + Apo-[carboxylase] <=> AMP + Holo-[carboxylase] (R05145, EC 6.3.4.10, 6.3.4.11, 6.3.4.15, 6.3.4.9). Catalysed by biotin---protein ligase: CI109_100940.

[Modules complete in this genome]
* Biotin biosynthesis, pimeloyl-ACP/CoA => biotin (M00123)
